# Ubiquinone and other terpenoid-quinone biosynthesis - Caldimonas brevitalea
KEGG pathway pbh00130
Organism: Caldimonas brevitalea (Prokaryotes > Bacteria > Betaproteobacteria > Caldimonas)
Genes are placed on KEGG's reference pathway by orthology. The organism may not use every step.
Class: Metabolism > Metabolism of cofactors and vitamins

[Ubiquinone biosynthesis, O2-independent, prokaryotes, chorismate (+ polyprenyl-PP) => ubiquinol (module M00989, complete in this genome)]
1) Chorismate <=> 4-Hydroxybenzoate. 4-Hydroxybenzoate + Pyruvate <=> Chorismate (R01302, EC 4.1.3.40). Catalysed by chorismate lyase: AAW51_2908; chorismate lyase / 3-hydroxybenzoate synthase: AAW51_3791.
2) 4-Hydroxybenzoate + all-trans-Polyprenyl diphosphate => 4-Hydroxy-3-polyprenylbenzoate. all-trans-Polyprenyl diphosphate + 4-Hydroxybenzoate <=> 4-Hydroxy-3-polyprenylbenzoate + Diphosphate (R05000, EC 2.5.1.39). Catalysed by 4-hydroxybenzoate polyprenyltransferase: ubiA (AAW51_5416).
3) 4-Hydroxy-3-polyprenylbenzoate => 2-Polyprenylphenol. 2-Polyprenylphenol + CO2 <=> 4-Hydroxy-3-polyprenylbenzoate (R04985, EC 4.1.1.98). Catalysed by 4-hydroxy-3-polyprenylbenzoate decarboxylase: ubiD (AAW51_1453); flavin prenyltransferase: ubiX (AAW51_4600).
4) 2-Polyprenylphenol => 2-Polyprenyl-6-hydroxyphenol. 2-Polyprenylphenol + Prephenate + Acceptor <=> 2-Polyprenyl-6-hydroxyphenol + Phenylpyruvate + CO2 + Reduced acceptor (R13439, EC 1.97.1.15). Catalysed by 2-(all-trans-polyprenyl)phenol 6-hydroxylase (prephenate) UbiU: AAW51_4376; 2-(all-trans-polyprenyl)phenol 6-hydroxylase (prephenate) UbiV: AAW51_4375.
5) 2-Polyprenyl-6-hydroxyphenol => 2-Polyprenyl-6-methoxyphenol. 2-Polyprenyl-6-hydroxyphenol + S-Adenosyl-L-methionine <=> 2-Polyprenyl-6-methoxyphenol + S-Adenosyl-L-homocysteine (R08769, EC 2.1.1.222). Catalysed by 2-polyprenyl-6-hydroxyphenyl methylase / 3-demethylubiquinone-9 3-methyltransferase: ubiG (AAW51_3724).
6) 2-Polyprenyl-6-methoxyphenol => 2-Methoxy-6-all-trans-polyprenyl-1,4-benzoquinol. 2-Polyprenyl-6-methoxyphenol + Prephenate + Acceptor <=> 2-Methoxy-6-all-trans-polyprenyl-1,4-benzoquinol + Phenylpyruvate + CO2 + Reduced acceptor (R13440, EC 1.97.1.15). Catalysed by 2-(all-trans-polyprenyl)phenol 6-hydroxylase (prephenate) UbiU: AAW51_4376; 2-(all-trans-polyprenyl)phenol 6-hydroxylase (prephenate) UbiV: AAW51_4375.
7) 2-Methoxy-6-all-trans-polyprenyl-1,4-benzoquinol => 5-Methoxy-2-methyl-3-(all-trans-polyprenyl)benzene-1,4-diol. S-Adenosyl-L-methionine + 2-Methoxy-6-all-trans-polyprenyl-1,4-benzoquinol <=> S-Adenosyl-L-homocysteine + 5-Methoxy-2-methyl-3-(all-trans-polyprenyl)benzene-1,4-diol (R09737, EC 2.1.1.201). Catalysed by demethylmenaquinone methyltransferase / 2-methoxy-6-polyprenyl-1,4-benzoquinol methylase: ubiE (AAW51_1213), ubiE (AAW51_3772).
8) 5-Methoxy-2-methyl-3-(all-trans-polyprenyl)benzene-1,4-diol => 3-Demethylubiquinol. 5-Methoxy-2-methyl-3-(all-trans-polyprenyl)benzene-1,4-diol + Prephenate + Acceptor <=> 3-Demethylubiquinol + Phenylpyruvate + CO2 + Reduced acceptor (R13441, EC 1.97.1.15). Catalysed by 2-(all-trans-polyprenyl)phenol 6-hydroxylase (prephenate) UbiU: AAW51_4376; 2-(all-trans-polyprenyl)phenol 6-hydroxylase (prephenate) UbiV: AAW51_4375.
9) 3-Demethylubiquinol => Ubiquinol. S-Adenosyl-L-methionine + 3-Demethylubiquinol <=> S-Adenosyl-L-homocysteine + Ubiquinol (R12657, EC 2.1.1.64). Catalysed by 2-polyprenyl-6-hydroxyphenyl methylase / 3-demethylubiquinone-9 3-methyltransferase: ubiG.

[Ubiquinone biosynthesis, prokaryotes, chorismate (+ polyprenyl-PP) => ubiquinol (module M00117, partly present)]
1) Chorismate <=> 4-Hydroxybenzoate. Reaction R01302 (AAW51_2908, AAW51_3791), as in step 1 of module M00989.
2) 4-Hydroxybenzoate + all-trans-Polyprenyl diphosphate => 4-Hydroxy-3-polyprenylbenzoate. Reaction R05000 (ubiA), as in step 2 of module M00989.
3) 4-Hydroxy-3-polyprenylbenzoate => 2-Polyprenylphenol. Reaction R04985 (ubiD, ubiX), as in step 3 of module M00989.
4) 2-Polyprenylphenol => 2-Polyprenyl-6-hydroxyphenol. Reaction R08768. No gene is listed for this step.
5) 2-Polyprenyl-6-hydroxyphenol => 2-Polyprenyl-6-methoxyphenol. Reaction R08769 (ubiG), as in step 5 of module M00989.
6) 2-Polyprenyl-6-methoxyphenol => 2-Methoxy-6-all-trans-polyprenyl-1,4-benzoquinol. 2-Polyprenyl-6-methoxyphenol + Oxygen <=> 2-Methoxy-6-all-trans-polyprenyl-1,4-benzoquinol + H2O (R12658, EC 1.14.13.-). Catalysed by 2-octaprenyl-6-methoxyphenol hydroxylase: ubiH (AAW51_0324).
7) 2-Methoxy-6-all-trans-polyprenyl-1,4-benzoquinol => 5-Methoxy-2-methyl-3-(all-trans-polyprenyl)benzene-1,4-diol. Reaction R09737 (ubiE), as in step 7 of module M00989.
8) 5-Methoxy-2-methyl-3-(all-trans-polyprenyl)benzene-1,4-diol => 3-Demethylubiquinol. 5-Methoxy-2-methyl-3-(all-trans-polyprenyl)benzene-1,4-diol + Reduced acceptor + Oxygen <=> 3-Demethylubiquinol + Acceptor + H2O (R12067, EC 1.14.99.60). Catalysed by 3-demethoxyubiquinol 3-hydroxylase: AAW51_4780.
9) 3-Demethylubiquinol => Ubiquinol. Reaction R12657 (ubiG), as in step 9 of module M00989.

[Further reactions]
  Demethylmenaquinol => Menaquinol. Demethylmenaquinol + S-Adenosyl-L-methionine <=> Menaquinol + S-Adenosyl-L-homocysteine (R09736, EC 2.1.1.163). Catalysed by demethylmenaquinone methyltransferase / 2-methoxy-6-polyprenyl-1,4-benzoquinol methylase: ubiE.
  Phylloquinone => Phylloquinol. Phylloquinone + NADH + H+ <=> Phylloquinol + NAD+ (R03816, EC 1.6.5.2). Catalysed by NAD(P)H dehydrogenase (quinone): AAW51_4175; NAD(P)H dehydrogenase (quinone): wrbA (AAW51_0638), AAW51_4578.
  Links 2-Polyprenyl-3-methyl-6-methoxy-1,4-benzoquinone and 2-Polyprenyl-3-methyl-5-hydroxy-6-methoxy-1,4-benzoquinone. 2-Polyprenyl-3-methyl-6-methoxy-1,4-benzoquinone + Reduced acceptor + Oxygen <=> 2-Polyprenyl-3-methyl-5-hydroxy-6-methoxy-1,4-benzoquinone + Acceptor + H2O (R08775, EC 1.14.13.-). Catalysed by 3-demethoxyubiquinol 3-hydroxylase: AAW51_4780.
  Menaquinone => Menaquinol. Menaquinone + H+ + NADH <=> Menaquinol + NAD+ (R02964, EC 1.6.5.2). Catalysed by NAD(P)H dehydrogenase (quinone): AAW51_4175; NAD(P)H dehydrogenase (quinone): wrbA, AAW51_4578.
  3-(4-Hydroxyphenyl)pyruvate => Homogentisate. 3-(4-Hydroxyphenyl)pyruvate + Oxygen <=> Homogentisate + CO2 (R02521, EC 1.13.11.27). Catalysed by 4-hydroxyphenylpyruvate dioxygenase: AAW51_4750.
  4-Hydroxybenzoyl-CoA => 4-Hydroxybenzoate. 4-Hydroxybenzoyl-CoA + H2O <=> 4-Hydroxybenzoate + CoA (R01301, EC 3.1.2.23). Catalysed by 4-hydroxybenzoyl-CoA thioesterase: AAW51_1944.
  2-Polyprenyl-6-methoxyphenol + Oxygen <=> 2-Polyprenyl-6-methoxy-1,4-benzoquinone + H2O (R08773, EC 1.14.13.-). Catalysed by 2-octaprenyl-6-methoxyphenol hydroxylase: ubiH.
  2-Polyprenyl-6-methoxy-1,4-benzoquinone + S-Adenosyl-L-methionine <=> 2-Polyprenyl-3-methyl-6-methoxy-1,4-benzoquinone + S-Adenosyl-L-homocysteine (R08774). Catalysed by demethylmenaquinone methyltransferase / 2-methoxy-6-polyprenyl-1,4-benzoquinol methylase: ubiE.

[Other genes on the map]
  AAW51_4374: sterol-binding protein [K24843]

[Modules complete in this genome]
  Ubiquinone biosynthesis, O2-independent, prokaryotes, chorismate (+ polyprenyl-PP) => ubiquinol (M00989)
